# Fatty acid degradation - Kingella kingae
KEGG pathway kki00071
Organism: Kingella kingae (Prokaryotes > Bacteria > Betaproteobacteria > Kingella)
The steps and any description are KEGG's general ones. This genome's genes are matched to them by orthology.
Only part of this genome's gene assignments is listed here.
Class: Metabolism > Lipid metabolism

Reactions:
Hexadecanoic acid <=> Palmitoyl-CoA. ATP + Hexadecanoic acid + CoA <=> AMP + Palmitoyl-CoA + Diphosphate (R01280, EC 6.2.1.3). Catalysed by long-chain-fatty-acid---CoA ligase: fadD (KKKWG1_1252).

Modules complete in this genome:
beta-Oxidation, acyl-CoA synthesis (M00086)
